G0 and Early G1

Organism: Danio rerio
Source: Reactome R-DRE-1538133

Inferred computationally, by protein orthology, from the curated human pathway; names of forms and residue numbers follow that pathway's proteins.

Part of: Mitotic G1 phase and G1/S transition

Evidence (PubMed): 18489754, 15838516, 20359370

Steps, following the curated links (steps without a link are placed after those that make their inputs):

(1) Phosphorylation of LIN52 component of MuvB by DYRK1A
Equation: MuvB complex + ATP → p-MuvB complex + ADP
Takes place in: nucleoplasm
Enzyme or catalyst: DYRK1A (dyrk1aa), protein serine/threonine kinase activity (EC 2.7.11.-)
Where:
  MuvB complex = complex of RBBP4, LIN9, LIN37, LIN52, LIN54
  p-MuvB complex = complex of RBBP4, phospho-lin52, LIN9, LIN37, LIN54
  phospho-lin52: with O-phospho-L-serine at 28
Evidence (PubMed): 21498570
Followed by: step 2

(2) p130 (RBL2) associates with MuvB to form DREAM complex
Equation: p-MuvB complex + RBL2:E2F4,E2F5:TFDP1,TFDP2 → DREAM complex
Takes place in: nucleoplasm
Where:
  RBL2:E2F4,E2F5:TFDP1,TFDP2 = complex of RBL2, TFDP1,TFDP2, E2F4/5
  TFDP1,TFDP2 = any of tfdp1a, TFDP2
  E2F4/5 = any of E2F4, E2F5
  DREAM complex = complex of p-MuvB complex, RBL2:E2F4,E2F5:TFDP1,TFDP2
Evidence (PubMed): 21498570, 17531812

(3) p107 (RBL1) binds CyclinE/A:CDK2
Equation: Cyclin E/A:CDK2 + RBL1 → RBL1:Cyclin E/A:CDK2
Takes place in: nucleoplasm
Where:
  Cyclin E/A:CDK2 = complex of Cyclin E/A, CDK2
  Cyclin E/A = any of CCNA, Cyclin E
  CCNA = any of CCNA1, CCNA2
  Cyclin E = any of CCNE2, CCNE1
  RBL1:Cyclin E/A:CDK2 = complex of Cyclin E/A:CDK2, RBL1
Evidence (PubMed): 9199292

(4) Recruitment of HDAC1 by p107 (RBL1)
Equation: HDAC1 + RBL1:E2F4:TFDP1,TFDP2 → HDAC1:RBL1:E2F4:TFDP1,TFDP2
Takes place in: nucleoplasm
Where:
  RBL1:E2F4:TFDP1,TFDP2 = complex of E2F4, TFDP1,TFDP2, RBL1
  HDAC1:RBL1:E2F4:TFDP1,TFDP2 = complex of HDAC1, RBL1:E2F4:TFDP1,TFDP2
Evidence (PubMed): 9724731

(5) p130 (RBL2) binds Cyclin E/A:CDK2
Equation: RBL2 + Cyclin E/A:CDK2 → RBL2:Cyclin E/A:CDK2
Takes place in: nucleoplasm
Where:
  RBL2:Cyclin E/A:CDK2 = complex of RBL2, Cyclin E/A:CDK2
Evidence (PubMed): 9199292

(6) Recruitment of HDAC1 by p130 (RBL2)
Equation: HDAC1 + RBL2:E2F4,E2F5:TFDP1,TFDP2 → HDAC1:RBL2:E2F4,E2F5:TFDP1,TFDP2
Takes place in: nucleoplasm
Where:
  HDAC1:RBL2:E2F4,E2F5:TFDP1,TFDP2 = complex of HDAC1, RBL2:E2F4,E2F5:TFDP1,TFDP2
Evidence (PubMed): 9724731

(7) p130 (RBL2) in complex with E2F4/5:DP1/2 binds to cyclin E/A:CDK2
Equation: Cyclin E/A:CDK2 + RBL2:E2F4,E2F5:TFDP1,TFDP2 → RBL2:E2F4/5:DP1/2:Cyclin E/A:CDK2
Takes place in: nucleoplasm
Where:
  RBL2:E2F4/5:DP1/2:Cyclin E/A:CDK2 = complex of Cyclin E/A:CDK2, RBL2:E2F4,E2F5:TFDP1,TFDP2
Evidence (PubMed): 9199292

(8) p107 (RBL1) in complex with E2F4:DP1/2 binds to cyclin E/A:CDK2
Equation: Cyclin E/A:CDK2 + RBL1:E2F4:TFDP1,TFDP2 → RBL1:E2F4:DP1/2:Cyclin E/A:CDK2
Takes place in: nucleoplasm
Where:
  RBL1:E2F4:DP1/2:Cyclin E/A:CDK2 = complex of Cyclin E/A:CDK2, RBL1:E2F4:TFDP1,TFDP2
Evidence (PubMed): 9199292

Members (18): E7FDM3, ccna1, ccna2, ccne1, ccne2, cdk2, dyrk1aa, e2f4, e2f5, hdac1, lin37, lin52, lin54, lin9, rbbp4, rbl1, tfdp1a, tfdp2